L-threonine biosynthesis in Viridibacillus arvi

Class: Amino-acid biosynthesis. Proteins placed by automatic annotation (unreviewed entries).

Sub-pathway: L-threonine from L-aspartate
Step 1 of 5: aspartate kinase (EC 2.7.2.4). Genes: AMD00_11285 (A0A0M0LE57), AMD00_08375 (A0A0M0LNW0)
  L-aspartate + ATP = 4-phospho-L-aspartate + ADP [RHEA:23776]
Step 2 of 5: aspartate-semialdehyde dehydrogenase (EC 1.2.1.11). Genes: asd (AMD00_12735, A0A0M0LDV5)
  L-aspartate 4-semialdehyde + phosphate + NADP(+) = 4-phospho-L-aspartate + NADPH + H(+) [RHEA:24284]
Step 3 of 5: homoserine dehydrogenase (EC 1.1.1.3). Genes: AMD00_16260 (A0A0M0LG05)
  L-homoserine + NADP(+) = L-aspartate 4-semialdehyde + NADPH + H(+) [RHEA:15761]
Step 4 of 5: homoserine kinase (EC 2.7.1.39). Genes: thrB (AMD00_22075, A0A0M0L908)
  L-homoserine + ATP = O-phospho-L-homoserine + ADP + H(+) [RHEA:13985]
Step 5 of 5: threonine synthase (EC 4.2.3.1). Genes: AMD00_22080 (A0A0M0L9N3)
  O-phospho-L-homoserine + H2O = L-threonine + phosphate [RHEA:10840]
